One subsystem of Path2Models BMID000000141186, a genome-scale metabolic model of Listeria innocua serovar 6a (strain CLIP 11262): 10 reactions and 8 genes.
The model assigns no subsystems; reactions are grouped by the KEGG pathway of their KEGG reaction, so a group may be only a fragment of its pathway. Arrows are two-way because the pipeline did not curate directions.

reaction | equation | compartment | EC | gene rule | PMID
D-glyceraldehyde-3-phosphate aldose-ketose-isomerase | glycerone phosphate <=> D-glyceraldehyde 3-phosphate | intracellular | 5.3.1.1 | LIN_RS01915 [lin0364] or tpiA [lin2551] | -
1D-myo-Inositol 3-phosphate phosphohydrolase | H2O + 1D-myo-inositol 3-phosphate(2-) <=> myo-inositol + phosphate | intracellular | 3.1.3.25 | LIN_RS05380 [lin1054] | -
1D-myo-Inositol 4-phosphate phosphohydrolase | H2O + 1D-myo-inositol 4-phosphate(2-) <=> myo-inositol + phosphate | intracellular | 3.1.3.25 | LIN_RS05380 [lin1054] | -
1D-myo-Inositol 1-phosphate phosphohydrolase | H2O + 1D-myo-inositol 1-phosphate(2-) <=> myo-inositol + phosphate | intracellular | 3.1.3.25 | LIN_RS05380 [lin1054] | -
3D-(3,5/4)-Trihydroxycyclohexane-1,2-dione acylhydrolase (decyclizing) | H(+) + 3D-3,5/4-trihydroxycyclohexane-1,2-dione + H2O <=> H(+) + 5-deoxy-D-glucuronate | intracellular | 3.7.1.-, 3.7.1.n2 | iolD [lin0404] | -
5-Deoxy-glucuranate isomerase | 5-dehydro-2-deoxy-D-gluconate <=> 5-deoxy-D-glucuronate | intracellular | 5.3.1.-, 5.3.1.n1 | iolB [lin0402] | -
3-Oxopropanoate:NAD+ oxidoreductase (decarboxylating, CoA-acetylating) | CoA + 3-oxopropanoate + NAD(+) <=> NADH(2-) + CO(2) + acetyl-CoA(4-) | intracellular | 1.2.1.-, 1.2.1.18, 1.2.1.27 | iolA [lin0401] | -
3-Oxopropanoate:NADP+ oxidoreductase (decarboxylating, CoA-acetylating) | CO(2) + acetyl-CoA(4-) + NADPH <=> CoA + 3-oxopropanoate + NADP(+) | intracellular | 1.2.1.-, 1.2.1.18 | iolA [lin0401] | -
2-Deoxy-5-keto-D-gluconic acid 6-phosphate Dihydroxyacetone phosphate-lyase | 3-oxopropanoate + glycerone phosphate <=> 6-phosphonato-5-dehydro-2-deoxy-D-gluconate(3-) | intracellular | 4.1.2.13, 4.1.2.29 | fba [lin2701] | -
ATP:5-dehydro-2-deoxy-D-gluconate 6-phosphotransferase | H(+) + 6-phosphonato-5-dehydro-2-deoxy-D-gluconate(3-) + ADP <=> 5-dehydro-2-deoxy-D-gluconate + ATP | intracellular | 2.7.1.92 | iolC [lin0403] | -

Subsystem: Inositol phosphate metabolism